A KEGG organism pathway
Organism: Acutalibacter muris (Prokaryotes > Bacteria > Clostridia > Acutalibacter)
The steps and any description are KEGG's general ones. This genome's genes are matched to them by orthology.

Reaction sequence 1 (genes listed for only part of it)
1. 3-Phospho-D-glycerate => 3-Phosphonooxypyruvate. 3-Phospho-D-glycerate + NAD+ <=> 3-Phosphonooxypyruvate + NADH + H+ (R01513, EC 1.1.1.95). Catalysed by D-3-phosphoglycerate dehydrogenase / 2-oxoglutarate reductase: ADH66_14150.
2. 3-Phosphonooxypyruvate => O-Phospho-L-serine. O-Phospho-L-serine + 2-Oxoglutarate <=> 3-Phosphonooxypyruvate + L-Glutamate (R04173, EC 2.6.1.52). Catalysed by phosphoserine aminotransferase: ADH66_14145.
3. O-Phospho-L-serine => L-Serine. Reaction R00582. No gene is listed for this step.

Reaction sequence 2 (genes listed for only part of it)
1. D-Ribulose 5-phosphate + Formaldehyde => D-arabino-Hex-3-ulose 6-phosphate. Reaction R05338. No gene is listed for this step.
2. D-arabino-Hex-3-ulose 6-phosphate => D-Fructose 6-phosphate. Reaction R05339. No gene is listed for this step.
3. D-Fructose 6-phosphate => D-Fructose 1,6-bisphosphate. ATP + D-Fructose 6-phosphate <=> ADP + D-Fructose 1,6-bisphosphate (R00756, EC 2.7.1.11). Catalysed by 6-phosphofructokinase 1: ADH66_09365; ATP-dependent phosphofructokinase / diphosphate-dependent phosphofructokinase: ADH66_08435.
4. D-Fructose 1,6-bisphosphate <=> D-Glyceraldehyde 3-phosphate. D-Fructose 1,6-bisphosphate <=> Glycerone phosphate + D-Glyceraldehyde 3-phosphate (R01068, EC 4.1.2.13). Catalysed by fructose-bisphosphate aldolase, class II: ADH66_05490, ADH66_11675.

Further reactions
  Glycine => L-Serine. 5,10-Methylenetetrahydrofolate + Glycine + H2O <=> Tetrahydrofolate + L-Serine (R00945, EC 2.1.2.1). Catalysed by glycine hydroxymethyltransferase: glyA (ADH66_04670).
  Hydroxypyruvate => D-Glycerate. D-Glycerate + NAD+ <=> Hydroxypyruvate + NADH + H+ (R01388, EC 1.1.1.29). Catalysed by glycerate dehydrogenase: ADH66_08215.
  D-Glycerate => 2-Phospho-D-glycerate. D-Glycerate + ATP <=> 2-Phospho-D-glycerate + ADP (R08572, EC 2.7.1.165). Catalysed by glycerate 2-kinase: ADH66_08100.
  2-Phospho-D-glycerate <=> Phosphoenolpyruvate. 2-Phospho-D-glycerate <=> Phosphoenolpyruvate + H2O (R00658, EC 4.2.1.11). Catalysed by enolase 1/2/3: ADH66_06695.
  Acetate <=> Acetyl phosphate. ATP + Acetate <=> ADP + Acetyl phosphate (R00315, EC 2.7.2.1). Catalysed by acetate kinase: ADH66_02710.
  Acetate <=> Acetyl-CoA. ATP + Acetate + CoA <=> AMP + Diphosphate + Acetyl-CoA (R00235, EC 6.2.1.1). Catalysed by acetyl-CoA synthetase: ADH66_19270.
  L-Serine => 5,10-Methylenetetrahydromethanopterin. L-Serine + 5,6,7,8-Tetrahydromethanopterin <=> 5,10-Methylenetetrahydromethanopterin + Glycine + H2O (R09099, EC 2.1.2.1). Catalysed by glycine hydroxymethyltransferase: glyA.
  2-Phospho-D-glycerate <=> 3-Phospho-D-glycerate (R01518, EC 5.4.2.12). Catalysed by 2,3-bisphosphoglycerate-independent phosphoglycerate mutase: ADH66_04335.

The pathway described above: Methane metabolism - Acutalibacter muris
KEGG pathway amur00680
Class: Metabolism > Energy metabolism
